One subsystem of Path2Models BMID000000140484, a genome-scale metabolic model of Trichinella spiralis: 13 reactions and 14 genes.
The model assigns no subsystems; reactions are grouped by the KEGG pathway of their KEGG reaction, so a group may be only a fragment of its pathway. Arrows are two-way because the pipeline did not curate directions.

reaction | equation | compartment | EC | gene rule | PMID
1-Alkyl-2-acyl-sn-glycero-3-phosphate phosphohydrolase | H2O + 2-Acyl-1-alkyl-sn-glycero-3-phosphate <-> 2 H(+) + phosphate + 1-alkyl-2-acyl-sn-glycerol | intracellular | 3.1.3.4 | Tsp_06576 or Tsp_03778 | -
CDPethanolamine:1-alkyl-2-acylglycerol ethanolaminephosphotransferase | CDP-ethanolamine(1-) + 1-alkyl-2-acyl-sn-glycerol <-> CMP + 1-alkyl-2-acyl-sn-glycero-3-phosphoethanolamine | intracellular | 2.7.8.1 | Tsp_04639 | -
R07389 | 2-acyl-1-alkyl-sn-glycero-3-phosphocholine + CMP <-> CDP-choline(1-) + 1-alkyl-2-acyl-sn-glycerol | intracellular | 2.7.8.2 | Tsp_04639 | -
CDP-choline:1-alkyl-2-acetylglycerol cholinephosphotransferase | H(+) + 1-alkyl-2-acetyl-sn-glycero-3-phosphocholine + CMP <-> 1-alkyl-2-acetyl-sn-glycerol + CDP-choline(1-) | intracellular | 2.7.8.2 | Tsp_04639 | -
1-Alkyl-2-acetyl-sn-glycero-3-phosphocholine acetohydrolase | H(+) + 1-alkyl-sn-glycero-3-phosphocholine + acetate <-> 1-alkyl-2-acetyl-sn-glycero-3-phosphocholine + H2O | intracellular | 3.1.1.47 | Tsp_00274 or Tsp_00685 or Tsp_03685 or Tsp_09580 | -
Acetyl-CoA:1-alkyl-sn-glycero-3-phosphocholine 2-O-acetyltransferase | 1-alkyl-sn-glycero-3-phosphocholine + acetyl-CoA(4-) <-> CoA + 1-alkyl-2-acetyl-sn-glycero-3-phosphocholine | intracellular | 2.3.1.67 | Tsp_09580 or Tsp_00274 or Tsp_00685 or Tsp_03685 | -
Plasmanylcholine 2-acylhydrolase | 1-alkyl-sn-glycero-3-phosphocholine + fatty acid anion <-> 2-acyl-1-alkyl-sn-glycero-3-phosphocholine + H2O | intracellular | 3.1.1.4 | Tsp_02794 or Tsp_02795 or Tsp_04416 or Tsp_08927 or Tsp_09737 or Tsp_09580 | -
Acyl-CoA:1-alkyl-sn-glycero-3-phosphocholine O-acyltransferase | 1-alkyl-sn-glycero-3-phosphocholine + acyl-CoA <-> CoA + 2-acyl-1-alkyl-sn-glycero-3-phosphocholine | intracellular | 2.3.1.23, 2.3.1.63 | Tsp_09580 or Tsp_02794 or Tsp_02795 or Tsp_04416 or Tsp_08927 or Tsp_09737 | -
Plasmenylethanolamine 2-acylhydrolase | 1-(alk-1-enyl)-sn-glycero-3-phosphoethanolamine + fatty acid anion <-> 1-(alk-1-enyl)-2-acyl-sn-glycero-3-phosphoethanolamine + H2O | intracellular | 3.1.1.4 | Tsp_02794 or Tsp_02795 or Tsp_04416 or Tsp_08927 or Tsp_09737 | -
R07384 | H(+) + 1-(alk-1-enyl)-2-acyl-sn-glycero-3-phosphoethanolamine + CMP <-> 1-O-(alk-1-enyl)-2-O-acylglycerol + CDP-ethanolamine(1-) | intracellular | 2.7.8.1 | Tsp_04639 | -
Plasmenylethanolamine ethanolamine phosphohydrolase | H(+) + phosphoethanolamine + 1-O-(alk-1-enyl)-2-O-acylglycerol <-> 1-(alk-1-enyl)-2-acyl-sn-glycero-3-phosphoethanolamine + H2O | intracellular | 3.1.4.3 | Tsp_04639 | -
R07385 | H(+) + 1-(alk-1-enyl)-2-acyl-sn-glycero-3-phosphoethanolamine + H2O <-> ethanolamine + 2-Acyl-1-(1-alkenyl)-sn-glycero-3-phosphate | intracellular | 3.1.4.4 | Tsp_03137 or Tsp_10708 | -
Acyl-CoA:1-alkenylglycerophosphoethanolamine O-acyltransferase | CoA + 1-(alk-1-enyl)-2-acyl-sn-glycero-3-phosphoethanolamine <-> acyl-CoA + 1-(alk-1-enyl)-sn-glycero-3-phosphoethanolamine | intracellular | 2.3.1.121 | Tsp_02794 or Tsp_02795 or Tsp_04416 or Tsp_08927 or Tsp_09737 | -

Subsystem: Ether lipid metabolism